XMP biosynthesis via de novo pathway in Bombus bifarius

Class: Purine metabolism. Proteins placed by automatic annotation (unreviewed entries).

Sub-pathway: XMP from IMP
Step 1 of 1: IMP dehydrogenase (EC 1.1.1.205). Genes: LOC117205112 (A0A6P8M901), LOC117213047 (A0A6P8N097)
  IMP + NAD(+) + H2O = XMP + NADH + H(+) [RHEA:11708]
